D-ribose degradation in Kocuria varians

Class: Carbohydrate metabolism. Proteins placed by automatic annotation (unreviewed entries).

Sub-pathway: D-ribose 5-phosphate from beta-D-ribopyranose
Step 2 of 2: ribokinase (EC 2.7.1.15). Genes: rbsK (KVA01_16230, A0A4Y4D2P8)
  D-ribose + ATP = D-ribose 5-phosphate + ADP + H(+) [RHEA:13697]
